# Secondary metabolism > terpenoids > methylerythritol phosphate (MEP) pathway > 4-diphosphocytidyl-2-C-methyl-D-erythritol kinase

Organism: Vaccinium macrocarpon
Source: MapMan bin assignment (PLAZA 5.0)

Genes assigned to this bin (1):
- vmacro04357

Identifier: 9.1.2.5
Parent bin: Secondary metabolism > terpenoids > methylerythritol phosphate (MEP) pathway
